NCLN: predicted functional interactions
Reactome functional interaction network. Organism: Homo sapiens.

NCLN has a predicted functional interaction (classifier score) with TMEM147 (0.93).